# Arginine biosynthesis - Sulfuracidifex tepidarius
KEGG pathway step00220
Organism: Sulfuracidifex tepidarius (Prokaryotes > Archaea > Thermoproteota > Sulfuracidifex)
The steps and any description are KEGG's general ones. This genome's genes are matched to them by orthology.
Class: Metabolism > Amino acid metabolism

[Ornithine biosynthesis, mediated by LysW, glutamate => ornithine (module M00763, complete in this genome)]
(1) L-Glutamate => LysW-L-glutamate. L-Glutamate + alpha-Aminoadipate carrier protein LysW + ATP <=> LysW-L-glutamate + ADP + Orthophosphate (R10929, EC 6.3.2.60). Catalysed by glutamate---[amino group carrier protein] ligase: IC006_1362.
(2) LysW-L-glutamate => LysW-L-glutamyl 5-phosphate. LysW-L-glutamate + ATP <=> LysW-L-glutamyl 5-phosphate + ADP (R10930, EC 2.7.2.19). Catalysed by [amino group carrier protein]-L-2-aminoadipate/L-glutamate 6-kinase: IC006_1903.
(3) LysW-L-glutamyl 5-phosphate => LysW-L-glutamate 5-semialdehyde. LysW-L-glutamyl 5-phosphate + NADPH + H+ <=> LysW-L-glutamate 5-semialdehyde + NADP+ + Orthophosphate (R10931, EC 1.2.1.106). Catalysed by [amino group carrier protein]-6-phospho-L-2-aminoadipate/5-phospho-L-glutamate reductase: IC006_1902.
(4) LysW-L-glutamate 5-semialdehyde => LysW-L-ornithine. LysW-L-glutamate 5-semialdehyde + L-Glutamate <=> LysW-L-ornithine + 2-Oxoglutarate (R10932, EC 2.6.1.-). Catalysed by [amino-group carrier protein]-gamma-(L-lysyl/L-ornithyl)-L-glutamate aminotransferase: IC006_1907.
(5) LysW-L-ornithine => L-Ornithine. LysW-L-ornithine + H2O <=> L-Ornithine + alpha-Aminoadipate carrier protein LysW (R10933, EC 3.5.1.132). Catalysed by [amino group carrier protein]-lysine/ornithine hydrolase: IC006_1908.

[Arginine biosynthesis, ornithine => arginine (module M00844, complete in this genome)]
(1) Carbamoyl phosphate + L-Ornithine => L-Citrulline. Carbamoyl phosphate + L-Ornithine <=> Orthophosphate + L-Citrulline (R01398, EC 2.1.3.3). Catalysed by ornithine carbamoyltransferase: IC006_1127.
(2) L-Citrulline + L-Aspartate => N-(L-Arginino)succinate. ATP + L-Citrulline + L-Aspartate <=> AMP + Diphosphate + N-(L-Arginino)succinate (R01954, EC 6.3.4.5). Catalysed by argininosuccinate synthase: IC006_1358.
(3) N-(L-Arginino)succinate => L-Arginine + Fumarate. N-(L-Arginino)succinate <=> Fumarate + L-Arginine (R01086, EC 4.3.2.1). Catalysed by argininosuccinate lyase: IC006_1359.

[Ornithine-ammonia cycle (module M00978, partly present)]
(1) Ammonia => L-Glutamine. ATP + L-Glutamate + Ammonia <=> ADP + Orthophosphate + L-Glutamine (R00253, EC 6.3.1.2). Catalysed by glutamine synthetase: IC006_1226, IC006_2495, IC006_2557.
(2) L-Glutamine => Carbamoyl phosphate. 2 ATP + L-Glutamine + HCO3- + H2O <=> 2 ADP + Orthophosphate + L-Glutamate + Carbamoyl phosphate (R00575, EC 6.3.5.5). Catalysed by carbamoyl-phosphate synthase large subunit: IC006_1361; carbamoyl-phosphate synthase small subunit: IC006_1360.
(3) Carbamoyl phosphate => L-Citrulline. Reaction R01398 (IC006_1127), as in step 1 of module M00844.
(4) L-Citrulline => N-(L-Arginino)succinate. Reaction R01954 (IC006_1358), as in step 2 of module M00844.
(5) N-(L-Arginino)succinate => L-Arginine. Reaction R01086 (IC006_1359), as in step 3 of module M00844.
(6) L-Arginine => CO2 + Ammonia. Reaction R13308. No gene is listed for this step.

[Further reactions]
L-Glutamate <=> Ammonia. L-Glutamate + NAD+ + H2O <=> 2-Oxoglutarate + Ammonia + NADH + H+ (R00243, EC 1.4.1.3). Catalysed by glutamate dehydrogenase (NAD(P)+): IC006_2709.
L-Glutamate <=> Ammonia. L-Glutamate + NADP+ + H2O <=> 2-Oxoglutarate + Ammonia + NADPH + H+ (R00248, EC 1.4.1.3). Catalysed by glutamate dehydrogenase (NAD(P)+): IC006_2709.
L-Arginine <=> L-Citrulline. L-Arginine + H2O <=> L-Citrulline + Ammonia (R00552, EC 3.5.3.6). Catalysed by arginine deiminase: IC006_2421.
L-Glutamine => Ammonia. L-Glutamine + H2O <=> L-Glutamate + Ammonia (R00256, EC 3.5.1.2, 6.3.5.5). Catalysed by carbamoyl-phosphate synthase large subunit: IC006_1361; carbamoyl-phosphate synthase small subunit: IC006_1360; phosphoribosylformylglycinamidine synthase subunit PurQ / glutaminase: IC006_1350.
Urea => Ammonia + HCO3-. Urea + 2 H2O <=> HCO3- + 2 Ammonia (R13420, EC 3.5.1.5). Catalysed by urease subunit alpha: IC006_0420, IC006_2417; urease subunit gamma/beta: IC006_0422, IC006_2418.
2-Oxoglutarate => L-Glutamate. L-Aspartate + 2-Oxoglutarate <=> Oxaloacetate + L-Glutamate (R00355, EC 2.6.1.1). Catalysed by aspartate aminotransferase: IC006_1107.

[Other genes on the map]
IC006_1905: Alpha-aminoadipate/glutamate carrier protein LysW [K05826]

[Modules complete in this genome]
Ornithine biosynthesis, mediated by LysW, glutamate => ornithine (M00763)
Arginine biosynthesis, ornithine => arginine (M00844)
